FAD biosynthesis in Saccharopolyspora flava

Class: Cofactor biosynthesis. Proteins placed by automatic annotation (unreviewed entries).

Sub-pathway: FAD from FMN
Step 1 of 1: FAD synthase (EC 2.7.7.2); riboflavin kinase (EC 2.7.1.26). Genes: SAMN05660874_00413 (A0A1I6P3B9)
  FMN + ATP + H(+) = FAD + diphosphate [RHEA:17237]
  riboflavin + ATP = FMN + ADP + H(+) [RHEA:14357]
